Organism: Ventosimonas gracilis. Proteins placed by automatic annotation (unreviewed entries).

Member: tRNA (guanine(46)-N(7))-methyltransferase (EC 2.1.1.33). Genes: trmB (AXE65_08925, A0A139SY17)
  guanosine(46) in tRNA + S-adenosyl-L-methionine = N(7)-methylguanosine(46) in tRNA + S-adenosyl-L-homocysteine [RHEA:42708]

Pathway: N(7)-methylguanine-tRNA biosynthesis (trna modification) in Ventosimonas gracilis.
